A KEGG organism pathway
Organism: Dehalobacter restrictus (Prokaryotes > Bacteria > Clostridia > Dehalobacter)
Derived from the reference map by orthology, which does not show that the pathway is active here.

[Genes]
  secY (DEHRE_02640): preprotein translocase subunit SecY [K03076]
  DEHRE_02475: preprotein translocase subunit SecE [K03073]
  DEHRE_13970: preprotein translocase subunit SecG [K03075]
  DEHRE_08715: preprotein translocase subunit SecD [K03072]
  DEHRE_08710: preprotein translocase subunit SecF [K03074]
  DEHRE_08720: preprotein translocase subunit YajC [K03210]
  DEHRE_07030: membrane protein insertase YidC [K03217]
  DEHRE_14760: membrane protein [K03217]
  DEHRE_14125: preprotein translocase subunit SecA [K03070; EC 7.4.2.8]
  DEHRE_05290: signal recognition particle protein Srp54 [K03106; EC 3.6.5.4]
  DEHRE_05260: cell division protein FtsY [K03110]
  DEHRE_03860: arsenic ABC transporter ATPase [K01551; EC 7.3.2.7, 7.3.-.-]
  DEHRE_03870: arsenic transporter ATPase [K01551; EC 7.3.2.7, 7.3.-.-]
  DEHRE_04225: preprotein translocase TatA [K03116]
  DEHRE_09325: preprotein translocase TatA [K03116]
  DEHRE_04240: Twin-arginine translocation protein [K03117]
  DEHRE_04235: preprotein translocase subunit TatC [K03118]
  DEHRE_09345: preprotein translocase subunit TatC [K03118]
  DEHRE_07435: signal peptidase [K03100; EC 3.4.21.89]
  DEHRE_09225: signal peptidase I [K03100; EC 3.4.21.89]
  DEHRE_11175: peptidase A8 [K03101; EC 3.4.23.36]
  DEHRE_09770: peptidase S24 [K13280; EC 3.4.21.89]
  DEHRE_09925: hypothetical protein [K13280; EC 3.4.21.89]

The pathway described above: Protein export - Dehalobacter restrictus
KEGG pathway drs03060
Class: Genetic Information Processing > Folding, sorting and degradation
